CDP-diacylglycerol biosynthesis in Mycobacterium seoulense

Class: Phospholipid metabolism. Proteins placed by automatic annotation (unreviewed entries).

Sub-pathway: CDP-diacylglycerol from sn-glycerol 3-phosphate
Step 3 of 3: phosphatidate cytidylyltransferase (EC 2.7.7.41). Genes: cdsA (MSEO_04810, A0A7I7NVX8)
  a 1,2-diacyl-sn-glycero-3-phosphate + CTP + H(+) = a CDP-1,2-diacyl-sn-glycerol + diphosphate [RHEA:16229]
